(R)-pantothenate biosynthesis in Candidatus Mcinerneyibacterium aminivorans

Class: Cofactor biosynthesis. Proteins placed by automatic annotation (unreviewed entries).

Sub-pathway: (R)-pantoate from 3-methyl-2-oxobutanoate
Step 1 of 2: 3-methyl-2-oxobutanoate hydroxymethyltransferase (EC 2.1.2.11). Genes: panB (FXF47_01510, A0A5D0ME67)
  (6R)-5,10-methylene-5,6,7,8-tetrahydrofolate + 3-methyl-2-oxobutanoate + H2O = 2-dehydropantoate + (6S)-5,6,7,8-tetrahydrofolate [RHEA:11824]

Sub-pathway: beta-alanine from L-aspartate
Step 1 of 1: aspartate 1-decarboxylase (EC 4.1.1.11). Genes: panD (FXF47_03550, A0A5D0MD45)
  L-aspartate + H(+) = beta-alanine + CO2 [RHEA:19497]

Sub-pathway: (R)-pantothenate from (R)-pantoate and beta-alanine
Step 1 of 1: pantoate--beta-alanine ligase (AMP-forming) (EC 6.3.2.1). Genes: panC (FXF47_01515, A0A5D0MHR7)
  (R)-pantoate + beta-alanine + ATP = (R)-pantothenate + AMP + diphosphate + H(+) [RHEA:10912]
